Cysteine Metabolism in Bartonella vinsonii subsp berkhoffii str Winnie
Subsystem of EMBL GEMs Bartonella vinsonii subsp berkhoffii str Winnie, a genome-scale metabolic model of Bartonella vinsonii subsp berkhoffii str Winnie. It holds 9 reactions and 8 genes.
The model file names no subsystems; reactions are grouped by the subsystem or pathway that their identifiers have in BiGG, VMH, KEGG or MetaCyc, so a group may be only a fragment of its pathway.

1. Alanyl aminopeptidase (cys-gly), EC 3.4.13.18
   Cys-Gly + H2O -> L-Cysteine + Glycine  (cytosol)
   Genes: WP_015398742.1 or WP_015398881.1

2. Cysteine synthase  Thiosulfate, EC 2.5.1.47, 2.5.1.49, 4.2.99.8
   O-Acetyl-L-serine + Reduced thioredoxin + Thiosulfate <-> Acetate + L-Cysteine + H+ + Sulfite + Oxidized thioredoxin  (cytosol)

3. Sulfate adenyltransferase, EC 2.7.7.4
   ATP + GTP + H2O + Sulfate -> Adenosine 5'-phosphosulfate + GDP + Phosphate + Diphosphate  (cytosol)
   Genes: WP_010705084.1

4. Adenylyl-sulfate kinase, EC 2.7.1.25
   Adenosine 5'-phosphosulfate + ATP -> ADP + H+ + 3'-Phosphoadenylyl sulfate  (cytosol)

5. Phosphoadenylyl-sulfate reductase (thioredoxin), EC 1.8.4.8
   3'-Phosphoadenylyl sulfate + Reduced thioredoxin -> 2 H+ + Adenosine 3',5'-bisphosphate + Sulfite + Oxidized thioredoxin  (cytosol)
   Genes: WP_010704480.1 or WP_015399419.1

6. 3',5'-bisphosphate nucleotidase, EC 3.1.3.7
   H2O + Adenosine 3',5'-bisphosphate -> AMP + Phosphate  (cytosol)
   Genes: WP_015398780.1

7. Phosphoadenylyl-sulfate reductase (glutaredoxin), EC 1.8.4.8
   Glutaredoxin (reduced) + 3'-Phosphoadenylyl sulfate -> Glutaredoxin (oxidized) + 2 H+ + Adenosine 3',5'-bisphosphate + Sulfite  (cytosol)
   Genes: WP_010705169.1

8. Serine O-acetyltransferase, EC 2.3.1.30
   Acetyl-CoA + L-Serine <-> O-Acetyl-L-serine + CoA  (cytosol)
   Genes: WP_010705266.1

9. Cysteine synthase, EC 2.5.1.47, 2.5.1.65
   O-Acetyl-L-serine + Hydrogen sulfide -> Acetate + L-Cysteine  (cytosol)

Genes: WP_015398742.1, WP_015398881.1, WP_015398780.1, WP_010704480.1, WP_015399419.1, WP_010705169.1, WP_010705084.1, WP_010705266.1